A KEGG organism pathway
Organism: Acinetobacter zhairuonensis (Prokaryotes > Bacteria > other Gammaproteobacteria > Acinetobacter)
Genes are placed on KEGG's reference pathway by orthology. The organism may not use every step.
Only part of this genome's gene assignments is listed here.

Reaction sequence 1 (genes listed for only part of it):
Step 1: L-Aspartate => 4-Phospho-L-aspartate. ATP + L-Aspartate <=> ADP + 4-Phospho-L-aspartate (R00480, EC 2.7.2.4). Catalysed by aspartate kinase: ACJQW4_10925.
Step 2: 4-Phospho-L-aspartate => L-Aspartate 4-semialdehyde. L-Aspartate 4-semialdehyde + Orthophosphate + NADP+ <=> 4-Phospho-L-aspartate + NADPH + H+ (R02291, EC 1.2.1.11). Catalysed by aspartate-semialdehyde dehydrogenase: asd (ACJQW4_03045).
Step 3: L-Aspartate 4-semialdehyde => (2S,4S)-4-Hydroxy-2,3,4,5-tetrahydrodipicolinate. Reaction R10147.
Step 4: (2S,4S)-4-Hydroxy-2,3,4,5-tetrahydrodipicolinate => 2,3,4,5-Tetrahydrodipicolinate. 2,3,4,5-Tetrahydrodipicolinate + NAD+ + H2O <=> (2S,4S)-4-Hydroxy-2,3,4,5-tetrahydrodipicolinate + NADH + H+ (R04198, EC 1.17.1.8). Catalysed by 4-hydroxy-tetrahydrodipicolinate reductase: dapB (ACJQW4_05415). Alternatively: 2,3,4,5-Tetrahydrodipicolinate + NADP+ + H2O <=> (2S,4S)-4-Hydroxy-2,3,4,5-tetrahydrodipicolinate + NADPH + H+ (R04199, EC 1.17.1.8). Catalysed by 4-hydroxy-tetrahydrodipicolinate reductase: dapB.
Step 5: 2,3,4,5-Tetrahydrodipicolinate => N-Succinyl-2-L-amino-6-oxoheptanedioate. Succinyl-CoA + 2,3,4,5-Tetrahydrodipicolinate + H2O <=> CoA + N-Succinyl-2-L-amino-6-oxoheptanedioate (R04365, EC 2.3.1.117). Catalysed by 2,3,4,5-tetrahydropyridine-2,6-dicarboxylate N-succinyltransferase: dapD (ACJQW4_10310).
Step 6: N-Succinyl-2-L-amino-6-oxoheptanedioate <=> N-Succinyl-LL-2,6-diaminoheptanedioate. Reaction R04475.
Step 7: N-Succinyl-LL-2,6-diaminoheptanedioate => LL-2,6-Diaminoheptanedioate. N-Succinyl-LL-2,6-diaminoheptanedioate + H2O <=> Succinate + LL-2,6-Diaminoheptanedioate (R02734, EC 3.5.1.18). Catalysed by succinyl-diaminopimelate desuccinylase: dapE (ACJQW4_09025).
Step 8: LL-2,6-Diaminoheptanedioate <=> meso-2,6-Diaminoheptanedioate (R02735, EC 5.1.1.7). Catalysed by diaminopimelate epimerase: dapF (ACJQW4_00350).
Step 9: meso-2,6-Diaminoheptanedioate => L-Lysine. Reaction R00451.

The pathway described above: Lysine biosynthesis - Acinetobacter zhairuonensis
KEGG pathway azu00300
Class: Metabolism > Amino acid metabolism

Modules complete in this genome:
* Lysine biosynthesis, succinyl-DAP pathway, aspartate => lysine (M00016)
